# Protein homeostasis > ubiquitin-proteasome system > N-degron pathways > Arg/N-degron pathway > Arg/N-recognin activities > type-II-residues E3 ubiquitin ligase (PRT1)

Organism: Hordeum vulgare
Source: MapMan bin assignment (PLAZA 5.0)

Genes assigned to this bin (1):
- Horvu_MOREX_6H01G343100

Identifier: 19.2.1.2.2.2
Parent bin: Protein homeostasis > ubiquitin-proteasome system > N-degron pathways > Arg/N-degron pathway > Arg/N-recognin activities
